Organism: Homo sapiens

Predicted complexes listed under this subunit:
- [this subunit], SIRT6 [hu.MAP]
- TARS3, [this subunit] [hu.MAP]
- [this subunit], ACADM, SIRT6 [hu.MAP]
- [this subunit], GFPT1, SIRT6 [hu.MAP2, hu.MAP3]
- [this subunit], ACADM, GFPT1, ZNF318, SIRT6 [hu.MAP2]

Subunit: GFPT2